Exopolysaccharide biosynthesis - Geoglobus ahangari
KEGG pathway gah00543
Organism: Geoglobus ahangari (Prokaryotes > Archaea > Methanobacteriota > Geoglobus)
The steps and any description are KEGG's general ones. This genome's genes are matched to them by orthology.
Class: Metabolism > Glycan biosynthesis and metabolism

Genes:
  GAH_01847: Glycosyltransferase [K11936; EC 2.4.1.-]
